L-phenylalanine biosynthesis in Prochlorococcus marinus str. MIT 9211

Class: Amino-acid biosynthesis. Proteins placed by automatic annotation (unreviewed entries).

Sub-pathway: phenylpyruvate from prephenate
Step 1 of 1: prephenate dehydratase (EC 4.2.1.51). Genes: pheA (P9211_16271, A9BCJ6)
  prephenate + H(+) = 3-phenylpyruvate + CO2 + H2O [RHEA:21648]
